One subsystem of EMBL GEMs Urinacoccus massiliensis FC2, a genome-scale metabolic model of Urinacoccus massiliensis FC2: 4 reactions and 4 genes.
The model file names no subsystems; reactions are grouped by the subsystem or pathway that their identifiers have in BiGG, VMH, KEGG or MetaCyc, so a group may be only a fragment of its pathway.

1. Acyl Carrier Protein Synthase, EC 3.6.1.-
   Coenzyme A + H2O → 2 H+ + Pantetheine 4'-phosphate + Adenosine 3',5'-bisphosphate  (cytosol)
   Genes: WP_083553279.1

2. 2C-methyl-D-erythritol 2,4 cyclodiphosphate dehydratase
   2-C-methyl-D-erythritol 2,4-cyclodiphosphate + H+ + Ferredoxin (reduced form 4:2) → 1-hydroxy-2-methyl-2-(E)-butenyl 4-diphosphate + H2O + Ferredoxin (oxidized form 4:2)  (cytosol)
   Genes: WP_072469217.1

3. 5,10-methylenetetrahydrofolate reductase (FADH2), EC 1.7.99.5
   Flavin adenine dinucleotide reduced + H+ + 5,10-Methylenetetrahydrofolate → 5-Methyltetrahydrofolate + Flavin adenine dinucleotide oxidized  (cytosol)
   Genes: WP_083553310.1

4. Phosphopantothenate-cysteine ligase, EC 6.3.2.5
   D-4'-Phosphopantothenate + CTP + L-Cysteine → N-((R)-4-Phosphopantothenoyl)-L-cysteine + CDP + H+ + Phosphate  (cytosol)
   Genes: WP_094230608.1

Genes: WP_083553279.1, WP_072469217.1, WP_083553310.1, WP_094230608.1

Subsystem: Vitamins and Cofactor Biosynthesis